Regulon: MDP0000119590 targets
Species: Malus domestica
Database: PlantRegMap
Method: promoter scan with the factor's binding motif, no further support

Genes with the motif in their promoter (886):
MDP0000882222, MDP0000791464, MDP0000411243, MDP0000775229, MDP0000229939, MDP0000159170, MDP0000188685, MDP0000138715, MDP0000674744, MDP0000340257, MDP0000168964, MDP0000521251, MDP0000214396, MDP0000659191, MDP0000581831, MDP0000312634, MDP0000264062, MDP0000359781, MDP0000185269, MDP0000156227, MDP0000323106, MDP0000133195, MDP0000208332, MDP0000711123, MDP0000832931,
MDP0000677442, MDP0000272620, MDP0000180389, MDP0000363181, MDP0000318184, MDP0000174599, MDP0000312861, MDP0000722046, MDP0000150136, MDP0000459824, MDP0000220285, MDP0000265006, MDP0000244251, MDP0000182552, MDP0000145906, MDP0000742771, MDP0000232677, MDP0000457940, MDP0000259511, MDP0000248118, MDP0000269081, MDP0000152900, MDP0000447975, MDP0000275412, MDP0000232899,
MDP0000703592, MDP0000645618, MDP0000312394, MDP0000169234, MDP0000253620, MDP0000126186, MDP0000321436, MDP0000567418, MDP0000729533, MDP0000154378, MDP0000127702, MDP0000212992, MDP0000254498, MDP0000355530, MDP0000143163, MDP0000896981, MDP0000349326, MDP0000309417, MDP0000243278, MDP0000091064, MDP0000160390, MDP0000316441, MDP0000752579, MDP0000289039, MDP0000232955,
MDP0000253499, MDP0000605925, MDP0000870406, MDP0000250058, MDP0000547462, MDP0000883227, MDP0000278731, MDP0000169888, MDP0000144235, MDP0000134649, MDP0000881951, MDP0000709006, MDP0000678615, MDP0000705752, MDP0000198243, MDP0000202781, MDP0000280944, MDP0000136494, MDP0000141998, MDP0000358414, MDP0000632432, MDP0000164180, MDP0000127240, MDP0000376827, MDP0000168020,
MDP0000146401, MDP0000614064, MDP0000316067, MDP0000218391, MDP0000427366, MDP0000485672, MDP0000287839, MDP0000820365, MDP0000205182, MDP0000300400, MDP0000667525, MDP0000480583, MDP0000610013, MDP0000257271, MDP0000735861, MDP0000244040, MDP0000754732, MDP0000160801, MDP0000189454, MDP0000513733, MDP0000120904, MDP0000187200, MDP0000250876, MDP0000236157, MDP0000230656,
MDP0000786306, MDP0000137471, MDP0000244543, MDP0000847249, MDP0000177248, MDP0000213245, MDP0000168430, MDP0000253143, MDP0000152093, MDP0000164159, MDP0000339949, MDP0000375032, MDP0000300272, MDP0000208088, MDP0000126575, MDP0000179318, MDP0000311720, MDP0000239559, MDP0000301263, MDP0000655741, MDP0000210612, MDP0000621181, MDP0000246242, MDP0000613245, MDP0000260722,
MDP0000321837, MDP0000662186, MDP0000475488, MDP0000289294, MDP0000139743, MDP0000260402, MDP0000124775, MDP0000538536, MDP0000144791, MDP0000274501, MDP0000576268, MDP0000145180, MDP0000284942, MDP0000284919, MDP0000141381, MDP0000180387, MDP0000120513, MDP0000300854, MDP0000187455, MDP0000923579, MDP0000506162, MDP0000120668, MDP0000420612, MDP0000095637, MDP0000126472,
MDP0000550900, MDP0000850393, MDP0000264247, MDP0000173257, MDP0000329428, MDP0000263562, MDP0000290510, MDP0000303866, MDP0000193798, MDP0000573888, MDP0000336268, MDP0000215513, MDP0000176292, MDP0000219168, MDP0000848627, MDP0000318269, MDP0000178586, MDP0000269871, MDP0000359709, MDP0000798679, MDP0000317708, MDP0000258660, MDP0000570344, MDP0000158939, MDP0000131307,
MDP0000587002, MDP0000242123, MDP0000247576, MDP0000662586, MDP0000319153, MDP0000685724, MDP0000128674, MDP0000215889, MDP0000204433, MDP0000539837, MDP0000181457, MDP0000532920, MDP0000139586, MDP0000613411, MDP0000509438, MDP0000240661, MDP0000311735, MDP0000142827, MDP0000487357, MDP0000304175, MDP0000214930, MDP0000172953, MDP0000617609, MDP0000318568, MDP0000314562,
MDP0000654933, MDP0000506508, MDP0000215235, MDP0000170503, MDP0000154430, MDP0000185846, MDP0000870521, MDP0000313569, MDP0000807177, MDP0000278041, MDP0000306372, MDP0000292756, MDP0000606470, MDP0000179062, MDP0000200276, MDP0000175514, MDP0000301195, MDP0000135682, MDP0000677476, MDP0000312366, MDP0000150144, MDP0000852553, MDP0000122007, MDP0000204529, MDP0000250070,
MDP0000321484, MDP0000372904, MDP0000243940, MDP0000271226, MDP0000124051, MDP0000181421, MDP0000146432, MDP0000247003, MDP0000253547, MDP0000360058, MDP0000585315, MDP0000303306, MDP0000255556, MDP0000257867, MDP0000653824, MDP0000191952, MDP0000245067, MDP0000172356, MDP0000798095, MDP0000246155, MDP0000581957, MDP0000225069, MDP0000261067, MDP0000131463, MDP0000319502,
MDP0000171346, MDP0000033670, MDP0000747568, MDP0000607705, MDP0000593249, MDP0000217639, MDP0000144477, MDP0000316714, MDP0000312037, MDP0000282232, MDP0000480253, MDP0000264894, MDP0000232105, MDP0000151078, MDP0000395902, MDP0000207099, MDP0000086882, MDP0000375492, MDP0000359534, MDP0000127121, MDP0000312765, MDP0000246297, MDP0000776953, MDP0000923150, MDP0000181381,
MDP0000660436, MDP0000201523, MDP0000140641, MDP0000600787, MDP0000249858, MDP0000273328, MDP0000132527, MDP0000149838, MDP0000156763, MDP0000472408, MDP0000407639, MDP0000311072, MDP0000286956, MDP0000298240, MDP0000166414, MDP0000176219, MDP0000168342, MDP0000206726, MDP0000122199, MDP0000132805, MDP0000266049, MDP0000220797, MDP0000470357, MDP0000265647, MDP0000262998,
MDP0000145009, MDP0000276441, MDP0000515381, MDP0000922388, MDP0000233477, MDP0000206298, MDP0000315466, MDP0000374227, MDP0000400398, MDP0000301602, MDP0000313997, MDP0000173942, MDP0000256522, MDP0000171834, MDP0000128382, MDP0000252913, MDP0000309477, MDP0000196003, MDP0000257820, MDP0000175970, MDP0000257359, MDP0000447149, MDP0000628428, MDP0000213942, MDP0000737010,
MDP0000156918, MDP0000123499, MDP0000827548, MDP0000182487, MDP0000120072, MDP0000577898, MDP0000138835, MDP0000285083, MDP0000445859, MDP0000139262, MDP0000754989, MDP0000179895, MDP0000010619, MDP0000231390, MDP0000284922, MDP0000369525, MDP0000205883, MDP0000503723, MDP0000220016, MDP0000359412, MDP0000145104, MDP0000150985, MDP0000223233, MDP0000299819, MDP0000318872,
MDP0000152370, MDP0000140145, MDP0000870035, MDP0000612477, MDP0000159156, MDP0000528906, MDP0000864345, MDP0000149697, MDP0000270582, MDP0000563659, MDP0000448827, MDP0000327043, MDP0000481655, MDP0000296364, MDP0000834303, MDP0000816096, MDP0000133203, MDP0000780687, MDP0000321430, MDP0000597607, MDP0000135231, MDP0000228680, MDP0000167770, MDP0000225889, MDP0000146214,
MDP0000311929, MDP0000178643, MDP0000164577, MDP0000130400, MDP0000803116, MDP0000355717, MDP0000156706, MDP0000136546, MDP0000189486, MDP0000682144, MDP0000703851, MDP0000269135, MDP0000235168, MDP0000244899, MDP0000226472, MDP0000785961, MDP0000120928, MDP0000913739, MDP0000538122, MDP0000607168, MDP0000230260, MDP0000929882, MDP0000165542, MDP0000267024, MDP0000372482,
MDP0000153609, MDP0000293621, MDP0000158933, MDP0000237441, MDP0000139363, MDP0000236093, MDP0000140578, MDP0000872940, MDP0000209028, MDP0000181729, MDP0000296085, MDP0000279896, MDP0000213489, MDP0000207062, MDP0000187013, MDP0000872262, MDP0000246085, MDP0000812209, MDP0000121048, MDP0000805407, MDP0000299118, MDP0000461884, MDP0000191292, MDP0000224315, MDP0000200768,
MDP0000149890, MDP0000249133, MDP0000320323, MDP0000120337, MDP0000552335, MDP0000134162, MDP0000249111, MDP0000862305, MDP0000284756, MDP0000630979, MDP0000663057, MDP0000692824, MDP0000187856, MDP0000155579, MDP0000682739, MDP0000709523, MDP0000321176, MDP0000504079, MDP0000141593, MDP0000130843, MDP0000849143, MDP0000616949, MDP0000407572, MDP0000280673, MDP0000278944,
MDP0000622125, MDP0000358555, MDP0000651853, MDP0000232235, MDP0000859227, MDP0000195044, MDP0000228923, MDP0000322183, MDP0000155343, MDP0000400020, MDP0000616348, MDP0000133783, MDP0000149839, MDP0000121191, MDP0000919221, MDP0000152996, MDP0000209148, MDP0000312852, MDP0000476036, MDP0000297722, MDP0000497083, MDP0000771574, MDP0000195676, MDP0000253070, MDP0000354104,
MDP0000202328, MDP0000207725, MDP0000477540, MDP0000137102, MDP0000920153, MDP0000245289, MDP0000370315, MDP0000821892, MDP0000243603, MDP0000424950, MDP0000359014, MDP0000203385, MDP0000246033, MDP0000485181, MDP0000531360, MDP0000224062, MDP0000574759, MDP0000297138, MDP0000138908, MDP0000287354, MDP0000784608, MDP0000145677, MDP0000241792, MDP0000136323, MDP0000932407,
MDP0000445067, MDP0000305400, MDP0000469298, MDP0000297896, MDP0000175780, MDP0000121896, MDP0000222562, MDP0000206753, MDP0000177444, MDP0000210640, MDP0000134614, MDP0000595470, MDP0000317143, MDP0000443072, MDP0000156908, MDP0000210167, MDP0000176789, MDP0000264736, MDP0000159103, MDP0000550069, MDP0000698560, MDP0000217912, MDP0000155426, MDP0000420812, MDP0000309061,
MDP0000169520, MDP0000200550, MDP0000358078, MDP0000214891, MDP0000839822, MDP0000290212, MDP0000232860, MDP0000240142, MDP0000178670, MDP0000310168, MDP0000383313, MDP0000339632, MDP0000568197, MDP0000161086, MDP0000549162, MDP0000168919, MDP0000137142, MDP0000274006, MDP0000625880, MDP0000661412, MDP0000706467, MDP0000504125, MDP0000798978, MDP0000811790, MDP0000160059,
MDP0000303161, MDP0000632046, MDP0000307013, MDP0000118987, MDP0000438458, MDP0000133399, MDP0000257330, MDP0000300519, MDP0000245780, MDP0000154206, MDP0000138668, MDP0000423776, MDP0000219877, MDP0000216339, MDP0000119911, MDP0000316324, MDP0000856686, MDP0000242827, MDP0000179442, MDP0000200847, MDP0000220074, MDP0000171644, MDP0000033669, MDP0000136498, MDP0000773592,
MDP0000174108, MDP0000285347, MDP0000410502, MDP0000395133, MDP0000199645, MDP0000186794, MDP0000822302, MDP0000309097, MDP0000232929, MDP0000252802, MDP0000122076, MDP0000561150, MDP0000479966, MDP0000786463, MDP0000200820, MDP0000821609, MDP0000150823, MDP0000210518, MDP0000359214, MDP0000913001, MDP0000198094, MDP0000451863, MDP0000403796, MDP0000532449, MDP0000511060,
MDP0000124503, MDP0000124776, MDP0000240840, MDP0000807796, MDP0000171116, MDP0000146215, MDP0000250515, MDP0000183927, MDP0000179751, MDP0000208097, MDP0000144491, MDP0000259328, MDP0000185737, MDP0000591257, MDP0000146573, MDP0000194844, MDP0000873177, MDP0000421067, MDP0000166759, MDP0000241187, MDP0000314435, MDP0000332237, MDP0000168903, MDP0000350099, MDP0000313600,
MDP0000276006, MDP0000613961, MDP0000151152, MDP0000567084, MDP0000131727, MDP0000528243, MDP0000255696, MDP0000756353, MDP0000895470, MDP0000239204, MDP0000647348, MDP0000840574, MDP0000213583, MDP0000319170, MDP0000188859, MDP0000692853, MDP0000308097, MDP0000314851, MDP0000245453, MDP0000136503, MDP0000314967, MDP0000810605, MDP0000214139, MDP0000320549, MDP0000329966,
MDP0000361542, MDP0000195785, MDP0000234700, MDP0000768683, MDP0000311497, MDP0000208487, MDP0000292896, MDP0000129882, MDP0000251434, MDP0000838035, MDP0000369905, MDP0000179740, MDP0000212073, MDP0000916880, MDP0000205578, MDP0000202881, MDP0000160980, MDP0000146135, MDP0000238968, MDP0000265047, MDP0000805422, MDP0000154263, MDP0000943190, MDP0000219992, MDP0000247147,
MDP0000207633, MDP0000175334, MDP0000311558, MDP0000293239, MDP0000692967, MDP0000276578, MDP0000415558, MDP0000337892, MDP0000157183, MDP0000122094, MDP0000184825, MDP0000262628, MDP0000270728, MDP0000176449, MDP0000137127, MDP0000195894, MDP0000260604, MDP0000155284, MDP0000598572, MDP0000130412, MDP0000613324, MDP0000239513, MDP0000145953, MDP0000122634, MDP0000317873,
MDP0000420578, MDP0000258890, MDP0000243084, MDP0000258057, MDP0000593152, MDP0000321096, MDP0000249644, MDP0000299697, MDP0000139808, MDP0000851676, MDP0000172186, MDP0000263409, MDP0000311512, MDP0000177665, MDP0000467988, MDP0000900004, MDP0000346687, MDP0000153395, MDP0000312021, MDP0000945712, MDP0000468201, MDP0000296681, MDP0000012541, MDP0000941340, MDP0000170519,
MDP0000179719, MDP0000352434, MDP0000434028, MDP0000276247, MDP0000711896, MDP0000214034, MDP0000203783, MDP0000225027, MDP0000304131, MDP0000309801, MDP0000199856, MDP0000654258, MDP0000129316, MDP0000642998, MDP0000125801, MDP0000461829, MDP0000922842, MDP0000245830, MDP0000280247, MDP0000289761, MDP0000240611, MDP0000314713, MDP0000231134, MDP0000729555, MDP0000203518,
MDP0000285078, MDP0000119037, MDP0000946614, MDP0000315759, MDP0000246286, MDP0000534892, MDP0000238183, MDP0000247896, MDP0000261286, MDP0000293098, MDP0000127842, MDP0000244379, MDP0000728395, MDP0000221357, MDP0000276284, MDP0000338608, MDP0000815368, MDP0000241587, MDP0000238524, MDP0000217497, MDP0000138034, MDP0000170638, MDP0000521814, MDP0000688902, MDP0000470887,
MDP0000766072, MDP0000265378, MDP0000283821, MDP0000294159, MDP0000428199, MDP0000313088, MDP0000241899, MDP0000385176, MDP0000258391, MDP0000636504, MDP0000145847, MDP0000657667, MDP0000363098, MDP0000178261, MDP0000679678, MDP0000353462, MDP0000200733, MDP0000240723, MDP0000282973, MDP0000251581, MDP0000146747, MDP0000206593, MDP0000212539, MDP0000249802, MDP0000162573,
MDP0000160578, MDP0000180849, MDP0000313200, MDP0000331377, MDP0000783420, MDP0000262060, MDP0000439897, MDP0000847311, MDP0000827400, MDP0000125007, MDP0000200384, MDP0000139824, MDP0000589728, MDP0000717880, MDP0000223546, MDP0000213983, MDP0000902975, MDP0000231266, MDP0000184753, MDP0000816844, MDP0000129025, MDP0000232224, MDP0000668966, MDP0000188598, MDP0000124187,
MDP0000283858, MDP0000174621, MDP0000258463, MDP0000136423, MDP0000178641, MDP0000228112, MDP0000881442, MDP0000725991, MDP0000132952, MDP0000170841, MDP0000302400, MDP0000930168, MDP0000263328, MDP0000316314, MDP0000265868, MDP0000188419, MDP0000273135, MDP0000913661, MDP0000685115, MDP0000132534, MDP0000664885, MDP0000921828, MDP0000176962, MDP0000144573, MDP0000300939,
MDP0000334150, MDP0000928293, MDP0000451107, MDP0000151935, MDP0000287628, MDP0000145794, MDP0000130871, MDP0000229658, MDP0000391509, MDP0000147294, MDP0000729568
